Organism: Cannabis sativa subsp. indica

Inferred computationally, by protein orthology, from the curated rice pathway; names of forms and residue numbers follow that pathway's proteins.

Steps in order:

Step 1: Branched-chain amino acid aminotransferase
Equation: 2OG + L-Val => KIV + L-Glu
Takes place in: cytosol
Catalysed by: branched-chain-amino-acid transaminase, branched-chain-amino-acid:2-oxoglutarate transaminase activity (EC 2.6.1.42)
Where:
  2OG = 2-oxoglutarate(2-)
  L-Val = L-valine zwitterion
  KIV = 3-methyl-2-oxobutanoate
  L-Glu = L-glutamate(1-)
  branched-chain-amino-acid transaminase = any of PK12482.1, Homologues of aminotransferase domain containing protein (LOC_OS04G47190.1)
  Homologues of aminotransferase domain containing protein (LOC_OS04G47190.1) = any of PK09947.1, PK20547.1, PK10180.1
Follows, from another pathway: dihydroxy-acid dehydratase
Leads to: step 2

Step 2: 3-methyl-2-oxobutanoate hydroxymethyltransferase
Equation: 5,10-methylene-THF + KIV + H2O => 2-dehydropantoate + THF
Takes place in: cytosol
Catalysed by: PK18406.1, 3-methyl-2-oxobutanoate hydroxymethyltransferase activity (EC 2.1.2.11)
Where:
  5,10-methylene-THF = (6R)-5,10-methylenetetrahydrofolic acid
  2-dehydropantoate = 2-dehydropantoic acid
  THF = (6S)-5,6,7,8-tetrahydrofolate(2-)
Leads to: step 3

Step 3: 2-dehydropantoate 2-reductase
Equation: 2-dehydropantoate + NADPH + H+ => L-pantoate + NADP+
Takes place in: cytosol
Catalysed by: PK07098.1, 2-dehydropantoate 2-reductase activity (EC 1.1.1.169)
Where:
  L-pantoate = (R)-pantoate
Leads to: step 4

Step 4: Pantoate--beta-alanine ligase
Equation: L-pantoate + b-Ala + ATP => PanK + PPi + AMP
Takes place in: cytosol
Catalysed by: PK24253.1, pantoate-beta-alanine ligase activity (EC 6.3.2.1)
Where:
  b-Ala = beta-alanine zwitterion
  PanK = (R)-pantothenate
Leads on, in another pathway, to: Pantothenate kinase

Members (7): PK07098.1, PK09947.1, PK10180.1, PK12482.1, PK18406.1, PK20547.1, PK24253.1

Pathway: Pantothenate biosynthesis II
Plant Reactome R-CSK-1119544; GO: pantothenate biosynthetic process (GO:0015940)

Parent pathway: Cofactor biosyntheses